Organism: Magnolia biondii
Source: MapMan bin assignment (PLAZA 5.0)

Genes assigned to this bin (6):
MBI02_g35947_MAGBIO, MBI02_g35948_MAGBIO, MBI02_g44124_MAGBIO, MBI05_g36581_MAGBIO, MBI05_g36592_MAGBIO, MBI05_g43692_MAGBIO

MapMan bin: Vesicle trafficking > exocytic trafficking > Exocyst complex > component SEC6
Identifier: 22.5.1.4
Parent bin: Vesicle trafficking > exocytic trafficking > Exocyst complex
